Pathway: Alanine, aspartate and glutamate metabolism - Megasphaera stantonii
KEGG pathway meg00250
Organism: Megasphaera stantonii (Prokaryotes > Bacteria > other Bacillota > Megasphaera)
The steps and any description are KEGG's general ones. This genome's genes are matched to them by orthology.
Class: Metabolism > Amino acid metabolism

Reactions
L-Glutamate <=> Ammonia + 2-Oxoglutarate. L-Glutamate + NADP+ + H2O <=> 2-Oxoglutarate + Ammonia + NADPH + H+ (R00248, EC 1.4.1.13, 1.4.1.4). Catalysed by glutamate dehydrogenase (NADP+): DKB62_03980; glutamate synthase (NADPH) large chain: DKB62_05330; glutamate synthase (NADPH) small chain: DKB62_01570.
L-Glutamine + 2-Oxoglutarate => L-Glutamate. 2 L-Glutamate + NADP+ <=> L-Glutamine + 2-Oxoglutarate + NADPH + H+ (R00114, EC 1.4.1.13). Catalysed by glutamate synthase (NADPH) large chain: DKB62_05330; glutamate synthase (NADPH) small chain: DKB62_01570.
L-Glutamate => L-Glutamine. ATP + L-Glutamate + Ammonia <=> ADP + Orthophosphate + L-Glutamine (R00253, EC 6.3.1.2). Catalysed by glutamine synthetase: DKB62_01850.
L-Glutamine => Ammonia + L-Glutamate. L-Glutamine + H2O <=> L-Glutamate + Ammonia (R00256, EC 6.3.5.5). Catalysed by carbamoyl-phosphate synthase large subunit: DKB62_05565; carbamoyl-phosphate synthase small subunit: DKB62_05570.
L-Glutamine => Carbamoyl phosphate. 2 ATP + L-Glutamine + HCO3- + H2O <=> 2 ADP + Orthophosphate + L-Glutamate + Carbamoyl phosphate (R00575, EC 6.3.5.5). Catalysed by carbamoyl-phosphate synthase large subunit: DKB62_05565; carbamoyl-phosphate synthase small subunit: DKB62_05570.
2-Oxoglutaramate => 2-Oxoglutarate. 2-Oxoglutaramate + H2O <=> 2-Oxoglutarate + Ammonia (R00269, EC 3.5.1.3). Catalysed by omega-amidase: DKB62_03995.
L-Glutamine => D-Glucosamine 6-phosphate. L-Glutamine + D-Fructose 6-phosphate <=> L-Glutamate + D-Glucosamine 6-phosphate (R00768, EC 2.6.1.16). Catalysed by glutamine---fructose-6-phosphate transaminase (isomerizing): glmS (DKB62_03375).
L-Glutamine => 5-Phosphoribosylamine. 5-Phosphoribosylamine + Diphosphate + L-Glutamate <=> L-Glutamine + 5-Phospho-alpha-D-ribose 1-diphosphate + H2O (R01072, EC 2.4.2.14). Catalysed by amidophosphoribosyltransferase: DKB62_01655.
Pyruvate => L-Alanine. L-Alanine + NAD+ + H2O <=> Pyruvate + Ammonia + NADH + H+ (R00396, EC 1.4.1.1). Catalysed by alanine dehydrogenase: DKB62_07685.
2-Oxosuccinamate => Oxaloacetate. 2-Oxosuccinamate + H2O <=> Oxaloacetate + Ammonia (R00348, EC 3.5.1.3). Catalysed by omega-amidase: DKB62_03995.
L-Aspartate <=> Oxaloacetate. L-Aspartate + 2-Oxoglutarate <=> Oxaloacetate + L-Glutamate (R00355, EC 2.6.1.1). Catalysed by aspartate aminotransferase: DKB62_10370.
L-Aspartate => Oxaloacetate. L-Aspartate + H2O + Oxygen <=> Oxaloacetate + Ammonia + Hydrogen peroxide (R00357, EC 1.4.3.16). Catalysed by L-aspartate oxidase: DKB62_10615.
L-Asparagine => L-Aspartate. L-Asparagine + H2O <=> L-Aspartate + Ammonia (R00485, EC 3.5.1.1). Catalysed by L-asparaginase: DKB62_03010.
L-Aspartate => Fumarate. L-Aspartate <=> Fumarate + Ammonia (R00490, EC 4.3.1.1). Catalysed by aspartate ammonia-lyase: aspA (DKB62_05705).
L-Aspartate => N6-(1,2-Dicarboxyethyl)-AMP. GTP + IMP + L-Aspartate <=> GDP + Orthophosphate + N6-(1,2-Dicarboxyethyl)-AMP (R01135, EC 6.3.4.4). Catalysed by adenylosuccinate synthase: DKB62_07045.
N6-(1,2-Dicarboxyethyl)-AMP => Fumarate. N6-(1,2-Dicarboxyethyl)-AMP <=> Fumarate + AMP (R01083, EC 4.3.2.2). Catalysed by adenylosuccinate lyase: DKB62_05880.
L-Aspartate => N-Carbamoyl-L-aspartate. Carbamoyl phosphate + L-Aspartate <=> Orthophosphate + N-Carbamoyl-L-aspartate (R01397, EC 2.1.3.2). Catalysed by aspartate carbamoyltransferase catalytic subunit: DKB62_05580.
L-Aspartate => N-(L-Arginino)succinate. ATP + L-Citrulline + L-Aspartate <=> AMP + Diphosphate + N-(L-Arginino)succinate (R01954, EC 6.3.4.5). Catalysed by argininosuccinate synthase: DKB62_04280.
N-(L-Arginino)succinate => Fumarate. N-(L-Arginino)succinate <=> Fumarate + L-Arginine (R01086, EC 4.3.2.1). Catalysed by argininosuccinate lyase: argH (DKB62_04275).
